Organism: Fusarium heterosporum. Proteins placed by automatic annotation (unreviewed entries).

Sub-pathway: XMP from IMP
Step 1 of 1: IMP dehydrogenase (EC 1.1.1.205). Genes: FHETE_7658 (A0A8H5WKC1)
  IMP + NAD(+) + H2O = XMP + NADH + H(+) [RHEA:11708]

Pathway: XMP biosynthesis via de novo pathway (purine metabolism) in Fusarium heterosporum.
